CRISPR-Cas system in Thermincola potens JR

Genome GCF_000092945.1 (Clostridia); 18 of 46 orthologous groups present.

- Cas3, CRISPR-Cas type I system-associated endonuclease/helicase Cas3 (COG1203): THERJR_RS09520 (WP_013120749.1, 735 aa), THERJR_RS12505 (WP_013121322.1, 746 aa)
- Csm5, CRISPR-Cas system type III CSM-effector complex subunit Csm5, RAMP superfamily Cas7 group (COG1332): THERJR_RS10140 (WP_013120868.1, 429 aa)
- Csm3, CRISPR-Cas system type III CSM-effector complex subunit Csm3, RAMP superfamily Cas7 group (COG1337): THERJR_RS10150 (WP_013120870.1, 247 aa), THERJR_RS12440 (WP_198360477.1, 614 aa), THERJR_RS12445 (WP_013121314.1, 761 aa)
- Cas2, CRISPR/Cas system-associated endoribonuclease Cas2 (COG1343): THERJR_RS09490 (WP_013120743.1, 96 aa), THERJR_RS10120 (WP_242653654.1, 110 aa), THERJR_RS12490 (WP_013121319.1, 87 aa)
- Cas10, CRISPR/Cas system-associated protein Cas10, large subunit of type III CRISPR-Cas systems, contains HD superfamily nuclease domain (COG1353): THERJR_RS12450 (WP_013121315.1, 526 aa), THERJR_RS15545 (WP_013120872.1, 904 aa)
- Csm2, CRISPR-Cas system type III CSM-effector complex small subunit Csm2 (COG1421): THERJR_RS10155 (WP_013120871.1, 125 aa)
- Cas4, CRISPR/Cas system-associated exonuclease Cas4, RecB family (COG1468): THERJR_RS09500 (WP_013120745.1, 224 aa), THERJR_RS12500 (WP_013121321.1, 167 aa)
- Cas1, CRISPR-Cas system-associated integrase Cas1 (COG1518): THERJR_RS09495 (WP_013120744.1, 343 aa), THERJR_RS10125 (WP_013120865.1, 335 aa), THERJR_RS12495 (WP_013121320.1, 330 aa)
- Csm4, CRISPR-Cas system type III CSM-effector complex subunit Csm4, RAMP superfamily Cas5 group (COG1567): THERJR_RS10145 (WP_013120869.1, 326 aa)
- Cas6, CRISPR/Cas system endoribonuclease Cas6, RAMP superfamily (COG1583): THERJR_RS12535 (WP_013121328.1, 245 aa)
- Cas5, CRISPR/Cas system-associated protein Cas5, RAMP superfamily (COG1688): THERJR_RS09515 (WP_013120748.1, 221 aa), THERJR_RS12510 (WP_013121323.1, 238 aa)
- Csa3, CRISPR-associated protein Csa3, CARF domain (COG3415): THERJR_RS05280 (WP_013119932.1, 441 aa), THERJR_RS16880 (WP_242653702.1, 177 aa)
- Cas7, CRISPR-Cas system type I effector complex subunit Cas7,  RAMP superfamily (COG3649): THERJR_RS09505 (WP_013120746.1, 290 aa), THERJR_RS12515 (WP_013121324.1, 302 aa)
- Csm6, CRISPR-Cas system-associated protein Csm6, contains CARF domain (COG4006): THERJR_RS12425 (WP_013121310.1, 378 aa)
- Cas6a, CRISPR/Cas system endoribonuclease Cas6, RAMP superfamily (COG5551): THERJR_RS10135 (WP_013120867.1, 249 aa)
- Cas8b1, CRISPR-Cas system type I-B effector complex large subunit Cas8b1 (COG5938): THERJR_RS12525 (WP_013121326.1, 501 aa), THERJR_RS17215 (WP_013121325.1, 140 aa)
- Cas8c, CRISPR-Cas system type I-C effector complex large subunit Cas8c (COG5941): THERJR_RS09510 (WP_013120747.1, 602 aa)
- Csx10gr5, CRISPR-Cas system type II-D effector complex subunit Csx10, RAMP superfamily Cas5 group (COG5950): THERJR_RS12445 (WP_013121314.1, 761 aa)
Not found in this genome: Cmr4 (COG1336), Cmr1 (COG1367), Csx1 (COG1517), Cmr6 (COG1604), Cmr3 (COG1769), Cas7 (COG1857), Cas3 (COG2254), Cmr5 (COG3337), Cas9 (COG3513), Cas4 (COG4343), Cas10d (COG5930), Cas12a (COG5931), Cas3f (COG5932), Cas5f (COG5933), Cas6e (COG5934), Cas6f (COG5935), Cas7f (COG5936), Cas8a4 (COG5937), Cas8b2 (COG5939), Cas8b3 (COG5940), Cas8e (COG5942), Cas8f (COG5943), Cas8g1 (COG5944), Csb1gr7 (COG5945), Csb5gr5 (COG5946), Csc1gr5 (COG5947), Csc2gr7 (COG5948), Cse2gr11 (COG5949)
